TRNA-queuosine biosynthesis in Pectobacterium fontis

Class: tRNA modification. Proteins placed by automatic annotation (unreviewed entries).

Member: preQ1 synthase (EC 1.7.1.13). Genes: queF (OI69_11815, A0A7V8L4X4)
  7-aminomethyl-7-carbaguanine + 2 NADP(+) = 7-cyano-7-carbaguanine + 2 NADPH + 3 H(+) [RHEA:13409]
Member: tRNA-guanosine(34) preQ1 transglycosylase (EC 2.4.2.29). Genes: tgt (OI69_04795, A0A7V8IKQ3)
  7-aminomethyl-7-carbaguanine + guanosine(34) in tRNA = 7-aminomethyl-7-carbaguanosine(34) in tRNA + guanine [RHEA:24104]
Member: S-adenosylmethionine:tRNA ribosyltransferase-isomerase (EC 2.4.99.17). Genes: queA (OI69_04790, A0A7V8IKN6)
  7-aminomethyl-7-carbaguanosine(34) in tRNA + S-adenosyl-L-methionine = epoxyqueuosine(34) in tRNA + adenine + L-methionine + 2 H(+) [RHEA:32155]
Member: epoxyqueuosine reductase (EC 1.17.99.6). Genes: queG (OI69_15250, A0A7V8II02), queH (OI69_13020, A0A7V8II17)
  epoxyqueuosine(34) in tRNA + AH2 = queuosine(34) in tRNA + A + H2O [RHEA:32159]
